One subsystem of 16bestgem Nannochloropsis gaditana, a genome-scale metabolic model of Microchloropsis gaditana: 31 reactions and 46 genes.

- an acetoacetyl-[acp] + NADPH + H+ → a (3R)-3-hydroxybutanoyl-[acp] + NADP+ in the cytosol. acetoacetyl-[acyl-carrier protein] reductase, encoded by (Naga_101243g1) or (Naga_100037g12) or (Naga_101735g1) or (Naga_100073g11 and Naga_100024g16 and Naga_100037g12) or (Naga_100966g2) or (Naga_100073g11 and Naga_100024g16) or (Naga_102434g1) or (Naga_100966g2 and Naga_101243g1) or (Naga_100034g21).
- a (3R)-3-hydroxybutanoyl-[acp] → H2O + a (2E)-but-2-enoyl-[acp] in the cytosol. (3R)-3-hydroxybutanoyl-[acyl-carrier-protein] hydratase, encoded by Naga_100113g7.
- a (2E)-but-2-enoyl-[acp] + NADH + H+ → a butanoyl-[acp] + NAD+ in the cytosol. crotonyl-[acp] reductase, encoded by (Naga_101525g2 and Naga_101053g1) or (Naga_100016g22) or (Naga_100485g3) or (Naga_100238g1) or (Naga_101053g1) or (Naga_100001g171).
- a butanoyl-[acp] + a malonyl-[acp] + H+ → a 3-oxohexanoyl-[acp] + CO2 + a soluble [acyl-carrier protein] in the cytosol. 3-oxo-hexanoyl-[acyl-carrier protein] synthase, encoded by (Naga_100004g8) or (Naga_100002g173) or (Naga_100004g8 and Naga_100002g173) or (Naga_102381g1 and Naga_102303g1 and Naga_100086g24 and Naga_101811g1 and Naga_100022g68 and Naga_102722g1 and Naga_102879g1) or (Naga_101877g1) or (Naga_102202g1 and Naga_100124g1) or (Naga_100093g2) or (Naga_101498g1).
- a 3-oxohexanoyl-[acp] + NADPH + H+ → a (3R)-3-hydroxyhexanoyl-[acp] + NADP+ in the cytosol. 3-hydroxyhexanoyl-[acyl-carrier protein] reductase, encoded by (Naga_100037g12) or (Naga_100034g21) or (Naga_100966g2) or (Naga_101735g1) or (Naga_101243g1) or (Naga_100073g11 and Naga_100024g16 and Naga_100037g12) or (Naga_100966g2 and Naga_101243g1) or (Naga_100073g11 and Naga_100024g16) or (Naga_102434g1).
- a (3R)-3-hydroxyhexanoyl-[acp] → a (2E)-hex-2-enoyl-[acp] + H2O in the cytosol. (3R)-3-Hydroxybutanoyl-[acyl-carrier-protein] hydro-lyase, encoded by Naga_100113g7.
- a (2E)-hex-2-enoyl-[acp] + NADH + H+ → a hexanoyl-[acp] + NAD+ in the cytosol. trans hex-2-enoyl-[acp]-reductase, encoded by (Naga_101525g2 and Naga_101053g1) or (Naga_100016g22) or (Naga_100238g1) or (Naga_100485g3) or (Naga_101053g1) or (Naga_100001g171).
- a hexanoyl-[acp] + a malonyl-[acp] + H+ → a 3-oxooctanoyl-[acp] + CO2 + a soluble [acyl-carrier protein] in the cytosol. 3-oxo-octanoyl-[acyl-carrier protein] synthase, encoded by (Naga_100004g8) or (Naga_100002g173) or (Naga_100004g8 and Naga_100002g173) or (Naga_102381g1 and Naga_102303g1 and Naga_100086g24 and Naga_101811g1 and Naga_100022g68 and Naga_102722g1 and Naga_102879g1) or (Naga_101877g1) or (Naga_102202g1 and Naga_100124g1) or (Naga_100093g2) or (Naga_101498g1).
- a 3-oxooctanoyl-[acp] + NADPH + H+ → a (3R)-3-hydroxyoctanoyl-[acp] + NADP+ in the cytosol. 3-oxo-octanoyl-[acyl-carrier protein] reductase, encoded by (Naga_100037g12) or (Naga_100034g21) or (Naga_100966g2) or (Naga_101735g1) or (Naga_101243g1) or (Naga_100073g11 and Naga_100024g16 and Naga_100037g12) or (Naga_100966g2 and Naga_101243g1) or (Naga_100073g11 and Naga_100024g16) or (Naga_102434g1).
- a (3R)-3-hydroxyoctanoyl-[acp] → a (2E)-oct-2-enoyl-[acp] + H2O in the cytosol. (3R)-3-hydroxyoctanoyl-[acyl-carrier protein] hydro-lyase (oct-2-enoyl-[acyl-carrier protein]-forming), encoded by Naga_100113g7.
- a (2E)-oct-2-enoyl-[acp] + NADH + H+ → an octanoyl-[acp] + NAD+ in the cytosol. trans oct-2-enoyl-[acp] reductase, encoded by (Naga_101525g2 and Naga_101053g1) or (Naga_100016g22) or (Naga_100485g3) or (Naga_100238g1) or (Naga_101053g1) or (Naga_100001g171).
- an octanoyl-[acp] + a malonyl-[acp] + H+ → a 3-oxodecanoyl-[acp] + CO2 + a soluble [acyl-carrier protein] in the cytosol. 3-oxo-decanoyl-[acyl-carrier protein] synthase, encoded by (Naga_100004g8) or (Naga_100002g173) or (Naga_100093g2) or (Naga_101877g1).
- a 3-oxodecanoyl-[acp] + NADPH + H+ → a (3R)-3-hydroxydecanoyl-[acp] + NADP+ in the cytosol. 3-oxo-decanoyl-[acyl-carrier protein] reductase, encoded by (Naga_100034g21) or (Naga_101735g1) or (Naga_100073g11 and Naga_100024g16 and Naga_100037g12) or (Naga_101243g1) or (Naga_100037g12) or (Naga_100966g2) or (Naga_100966g2 and Naga_101243g1) or (Naga_100073g11 and Naga_100024g16) or (Naga_102434g1).
- a (3R)-3-hydroxydecanoyl-[acp] → a (2E)-dec-2-enoyl-[acp] + H2O in the cytosol. (3R)-3-hydroxydecanoyl-[acyl-carrier protein] hydro-lyase, encoded by Naga_100113g7.
- a (2E)-dec-2-enoyl-[acp] + NADH + H+ → a decanoyl-[acp] + NAD+ in the cytosol. trans-Δ2-decenoyl-[acp]-reductase, encoded by (Naga_101525g2 and Naga_101053g1) or (Naga_100016g22) or (Naga_100485g3) or (Naga_100238g1) or (Naga_101053g1) or (Naga_100001g171).
- a decanoyl-[acp] + a malonyl-[acp] + H+ → a 3-oxododecanoyl-[acp] + CO2 + a soluble [acyl-carrier protein] in the cytosol. 3-oxo-dodecanoyl-[acyl-carrier protein] synthase, encoded by (Naga_100004g8) or (Naga_100002g173) or (Naga_100093g2) or (Naga_101877g1).
- a 3-oxododecanoyl-[acp] + NADPH + H+ → a (3R)-3-hydroxydodecanoyl-[acp] + NADP+ in the cytosol. 3-oxo-dodecanoyl-[acyl-carrier protein] reductase, encoded by (Naga_100037g12) or (Naga_100034g21) or (Naga_100966g2) or (Naga_101735g1) or (Naga_101243g1) or (Naga_100073g11 and Naga_100024g16 and Naga_100037g12) or (Naga_100966g2 and Naga_101243g1) or (Naga_100073g11 and Naga_100024g16) or (Naga_102434g1).
- a (3R)-3-hydroxydodecanoyl-[acp] → a (2E)-dodec-2-enoyl-[acp] + H2O in the cytosol. (3R)-3-Hydroxybutanoyl-[acyl-carrier-protein] hydro-lyase, encoded by Naga_100113g7.
- a (2E)-dodec-2-enoyl-[acp] + NADH + H+ → a dodecanoyl-[acp] + NAD+ in the cytosol. trans dodec-2-enoyl-[acp] reductase, encoded by (Naga_101525g2 and Naga_101053g1) or (Naga_100016g22) or (Naga_100238g1) or (Naga_100485g3) or (Naga_101053g1) or (Naga_100001g171).
- a dodecanoyl-[acp] + H2O → a soluble [acyl-carrier protein] + laurate + H+ in the cytosol. Dodecanoyl-[acyl-carrier-protein] hydrolase, encoded by (Naga_100884g2 and Naga_100017g31 and Naga_100211g2) or (Naga_100113g10) or (Naga_100782g1) or (Naga_100017g31) or (Naga_100211g2) or (Naga_100884g2) or (Naga_100884g2 and Naga_100017g31 and Naga_100211g2 and Naga_100782g1).
- laurate + coenzyme A + ATP → lauroyl-CoA + diphosphate + AMP in the cytosol. fatty-acid--CoA ligase (dodecanoate), peroxisomal, encoded by (Naga_100025g40) or (Naga_100012g66) or (Naga_100047g8 and Naga_101051g1) or (Naga_100008g73) or (Naga_100014g59) or (Naga_100649g1) or (Naga_100337g3) or (Naga_100713g1) or (Naga_101051g1) or (Naga_100013g47) or (Naga_100120g10) or (Naga_100047g8) or (Naga_100035g43).
- a dodecanoyl-[acp] + a malonyl-[acp] + H+ → a 3-oxotetradecanoyl-[acp] + CO2 + a soluble [acyl-carrier protein] in the cytosol. dodecanoyl-[acyl-carrier-protein]:malonyl-[acyl-carrier-protein], encoded by (Naga_100004g8) or (Naga_100002g173) or (Naga_100093g2) or (Naga_101877g1).
- NADPH + H+ + a 3-oxotetradecanoyl-[acp] → a (3R)-3-hydroxytetradecanoyl-[acp] + NADP+ in the cytosol. 3-oxo-meristoyl-[acyl-carrier protein] reductase, encoded by (Naga_101735g1) or (Naga_100966g2) or (Naga_100037g12) or (Naga_100073g11 and Naga_100024g16) or (Naga_102434g1) or (Naga_100966g2 and Naga_101243g1) or (Naga_101243g1) or (Naga_100034g21) or (Naga_100073g11 and Naga_100024g16 and Naga_100037g12).
- a (3R)-3-hydroxytetradecanoyl-[acp] → a (2E)-tetradec-2-enoyl-[acp] + H2O in the cytosol. (3R)-3-Hydroxypalmitoyl-[acyl-carrier-protein] hydro-lyase, encoded by Naga_100113g7.
- a (2E)-tetradec-2-enoyl-[acp] + NADH + H+ → a myristoyl-[acp] + NAD+ in the cytosol. trans tetradec-2-enoyl-[acp] reductase, encoded by (Naga_100016g22) or (Naga_101525g2 and Naga_101053g1) or (Naga_100485g3) or (Naga_100238g1) or (Naga_101053g1) or (Naga_100001g171).
- a myristoyl-[acp] + a malonyl-[acp] + H+ → a 3-oxohexadecanoyl-[acp] + CO2 + a soluble [acyl-carrier protein] in the cytosol. 3-oxo-palmitoyl-[acyl-carrier protein] synthase, encoded by (Naga_100004g8) or (Naga_100002g173) or (Naga_100093g2) or (Naga_101877g1).
- a 3-oxohexadecanoyl-[acp] + NADPH + H+ → a (3R)-3-hydroxyhexadecanoyl-[acp] + NADP+ in the cytosol. 3-oxo-palmitoyl-[acyl-carrier protein] reductase, encoded by (Naga_100037g12) or (Naga_100034g21) or (Naga_100966g2) or (Naga_101735g1) or (Naga_101243g1) or (Naga_100966g2 and Naga_101243g1) or (Naga_102434g1).
- a (3R)-3-hydroxyhexadecanoyl-[acp] → H2O + a (2E)-hexadec-2-enoyl-[acp] in the cytosol. (3R)-3-hydroxypalmitoyl-[acyl-carrier protein] hydro-lyase (hexadec-2-enoyl-[acyl-carrier protein]-forming), encoded by Naga_100113g7.
- a (2E)-hexadec-2-enoyl-[acp] + NADH + H+ → a palmitoyl-[acp] + NAD+ in the cytosol. trans hexadecenoyl-[acp] reductase, encoded by (Naga_101525g2 and Naga_101053g1) or (Naga_100016g22) or (Naga_100485g3) or (Naga_100238g1) or (Naga_101053g1) or (Naga_100001g171).
- a palmitoyl-[acp] + H2O → palmitate + a soluble [acyl-carrier protein] + H+ in the cytosol. fatty-acyl-ACP hydrolase, encoded by (Naga_100113g10) or (Naga_100017g31) or (Naga_100884g2) or (Naga_100884g2 and Naga_100017g31 and Naga_100211g2) or (Naga_100782g1) or (Naga_100884g2 and Naga_100017g31 and Naga_100211g2 and Naga_100782g1).
- palmitate + coenzyme A + ATP → palmitoyl-CoA + diphosphate + AMP in the cytosol. Palmitate:CoA ligase (AMP-forming), encoded by (Naga_100035g43) or (Naga_100649g1) or (Naga_100014g59) or (Naga_100008g73) or (Naga_100025g40) or (Naga_100120g10) or (Naga_100012g66) or (Naga_100047g8 and Naga_101051g1) or (Naga_100713g1) or (Naga_100337g3) or (Naga_101051g1) or (Naga_100013g47) or (Naga_100047g8).

Genes: Naga_100884g2, Naga_100017g31, Naga_100211g2, Naga_100113g10, Naga_100782g1, Naga_100113g7, Naga_100025g40, Naga_100012g66, Naga_100047g8, Naga_101051g1, Naga_100008g73, Naga_100014g59, Naga_100649g1, Naga_100337g3, Naga_100713g1, Naga_100013g47, Naga_100120g10, Naga_100035g43, Naga_101243g1, Naga_100037g12, Naga_101735g1, Naga_100073g11, Naga_100024g16, Naga_100966g2, Naga_102434g1, Naga_100034g21, Naga_100004g8, Naga_100002g173, Naga_102381g1, Naga_102303g1, Naga_100086g24, Naga_101811g1, Naga_100022g68, Naga_102722g1, Naga_102879g1, Naga_101877g1, Naga_102202g1, Naga_100124g1, Naga_100093g2, Naga_101498g1, Naga_101525g2, Naga_101053g1, Naga_100016g22, Naga_100485g3, Naga_100238g1, Naga_100001g171

Subsystem: palmitate biosynthesis II (type II fatty acid synthase)